L-arginine degradation via AST pathway in Xenorhabdus thuongxuanensis

Class: Amino-acid degradation. Proteins placed by automatic annotation (unreviewed entries).

Sub-pathway: L-glutamate and succinate from L-arginine
Step 2 of 5: N-succinylarginine dihydrolase (EC 3.5.3.23). Genes: astB (Xentx_00380, A0A1Q5U8B0)
  N(2)-succinyl-L-arginine + 2 H2O + 2 H(+) = N(2)-succinyl-L-ornithine + 2 NH4(+) + CO2 [RHEA:19533]
Step 4 of 5: succinylglutamate-semialdehyde dehydrogenase (EC 1.2.1.71). Genes: astD (Xentx_00379, A0A1Q5U8A6)
  N-succinyl-L-glutamate 5-semialdehyde + NAD(+) + H2O = N-succinyl-L-glutamate + NADH + 2 H(+) [RHEA:10812]
Step 5 of 5: succinylglutamate desuccinylase (EC 3.5.1.96). Genes: astE (Xentx_00381, A0A1Q5U8D6)
  N-succinyl-L-glutamate + H2O = L-glutamate + succinate [RHEA:15169]
